MapMan bin: Chromatin organisation > nucleosome remodeling > SWI/SNF chromatin remodeling complexes > plant-specific components > component LUH
Species: Aegilops tauschii
Database: MapMan bin assignment (PLAZA 5.0)
Identifier: 12.4.1.3.4
Parent bin: Chromatin organisation > nucleosome remodeling > SWI/SNF chromatin remodeling complexes > plant-specific components

Genes assigned to this bin (3):
- AET3Gv20270400
- AET5Gv21240400
- AET3Gv20536000
